# Cell cycle organisation > cytokinesis > phragmoplast microtubule organization > microtubule-based motor protein (Kinesin-10)

Organism: Punica granatum
Source: MapMan bin assignment (PLAZA 5.0)

Genes assigned to this bin (1):
- PGR004G1142

Identifier: 13.4.3.4
Parent bin: Cell cycle organisation > cytokinesis > phragmoplast microtubule organization
